Lipid metabolism > glycerolipid biosynthesis > phosphatidate > plastidial phosphatidate biosynthesis > dihydroxyacetone phosphate reductase (SFD1)
Brassica napus, MapMan bin assignment (PLAZA 5.0)

Identifier: 5.2.1.1.1
Parent bin: Lipid metabolism > glycerolipid biosynthesis > phosphatidate > plastidial phosphatidate biosynthesis

Genes assigned to this bin (2):
- A04p31090
- C04p68480
